One subsystem of 2021364.4 (emmamglass/bacterialvaginosis_interactions), a genome-scale metabolic model of Bifidobacteriaceae bacterium N170: 9 reactions and 6 genes.
The model file names no subsystems; reactions are grouped by the subsystem or pathway that their identifiers have in BiGG, VMH, KEGG or MetaCyc, so a group may be only a fragment of its pathway.
The model names genes by KEGG entries, such as gvg:HMPREF0421_21152. These are probably homologs, not this organism's own genes.

1. Atp:(R)-5-Diphosphomevalonate Carboxy-Lyase (Adding Atp; Isopentenyl-Diphosphate-Forming), EC 4.1.1.33
   5-diphosphomevalonate + ATP -> Isopentenyldiphosphate + ADP + Phosphate + CO2  (cytosol)
   Genes: gvg:HMPREF0421_21152

2. Di-Trans,Poly-Cis-Decaprenyl-Diphosphate:Isopentenyl-Diphosphate, EC 2.5.1.31
   7 Isopentenyldiphosphate + trans,trans,cis-Geranylgeranyl diphosphate -> Bactoprenyl diphosphate + 7 PPi + 7 H+  (cytosol)
   Genes: gvg:HMPREF0421_20508

3. (2E,6E)-farnesyl diphosphate synthase, EC 2.5.1.10
   Geranyldiphosphate + Isopentenyldiphosphate -> Farnesyldiphosphate + PPi + H+  (cytosol)
   Genes: gvh:HMPREF9231_0947

4. Trans,Trans-Farnesyl-Diphosphate:Isopentenyl-Diphosphate Farnesyltranstransferase, EC 2.5.1.29
   Isopentenyldiphosphate + Farnesyldiphosphate -> Geranylgeranyl diphosphate + PPi + H+  (cytosol)
   Genes: gvh:HMPREF9231_0947

5. (2E,6E)-farnesyl diphosphate synthetase, EC 2.5.1.1
   DMAPP + Isopentenyldiphosphate -> PPi + H+ + Geranyldiphosphate  (cytosol)
   Genes: gvh:HMPREF9231_0947

6. Isopentenylpyrophosphate Isomerase, EC 5.3.3.2
   Isopentenyldiphosphate <-> DMAPP  (cytosol)
   Genes: gvg:HMPREF0421_21151

7. (E)-4-hydroxy-3-methylbut-2-en-1-yl diphosphate reductase, EC 1.17.1.2
   1-Hydroxy-2-methyl-2-butenyl 4-diphosphate + NADH + H+ -> H2O + NAD + DMAPP  (cytosol)
   Genes: tfr:BR63_04245

8. (E)-4-hydroxy-3-methylbut-2-en-1-yl diphosphate reductase, EC 1.17.1.2
   NADPH + H+ + 1-Hydroxy-2-methyl-2-butenyl 4-diphosphate -> H2O + NADP + Isopentenyldiphosphate  (cytosol)
   Genes: tfr:BR63_04245

9. Hydroxymethylglutaryl-Coa Reductase, EC 1.1.1.88
   Mevalonic acid + 2 NAD + CoA <-> HMG-CoA + 2 NADH + 2 H+  (cytosol)
   Genes: gvg:HMPREF0421_21108

Genes: gvg:HMPREF0421_20508, gvh:HMPREF9231_0947, gvg:HMPREF0421_21151, gvg:HMPREF0421_21152, tfr:BR63_04245, gvg:HMPREF0421_21108

Subsystem: Terpenoid backbone biosynthesis